A KEGG organism pathway
Organism: Ancylobacter sp. TS-1 (Prokaryotes > Bacteria > Alphaproteobacteria > Ancylobacter)
Projected from a reference pathway through KEGG orthologs, so not all of it need apply to this organism.

Reactions:
* 1-Acyl-sn-glycerol 3-phosphate => Phosphatidate. Phosphatidate + CoA <=> 1-Acyl-sn-glycerol 3-phosphate + Acyl-CoA (R02241, EC 2.3.1.51). Catalysed by 1-acyl-sn-glycerol-3-phosphate acyltransferase: GBB76_17885.
* Glycerol => sn-Glycerol 3-phosphate. ATP + Glycerol <=> ADP + sn-Glycerol 3-phosphate (R00847, EC 2.7.1.30). Catalysed by glycerol kinase: GBB76_15645, glpK (GBB76_14310).
* Acyl phosphate + sn-Glycerol 3-phosphate => 1-Acyl-sn-glycerol 3-phosphate. Acyl phosphate + sn-Glycerol 3-phosphate <=> 1-Acyl-sn-glycerol 3-phosphate + Orthophosphate (R12241, EC 2.3.1.275). Catalysed by acyl phosphate:glycerol-3-phosphate acyltransferase: plsY (GBB76_03165).
* 1,2-Diacyl-sn-glycerol => 1,2-Diacyl-3-alpha-D-glucosyl-sn-glycerol. UDP-glucose + 1,2-Diacyl-sn-glycerol <=> UDP + 1,2-Diacyl-3-alpha-D-glucosyl-sn-glycerol (R10850, EC 2.4.1.337). Catalysed by 1,2-diacylglycerol 3-alpha-glucosyltransferase/glucuronosyltransferase: GBB76_05470.
* Glycerone => Glycerone phosphate. Phosphoenolpyruvate + Glycerone <=> Pyruvate + Glycerone phosphate (R01012, EC 2.7.1.121). Catalysed by phosphoenolpyruvate---glycerone phosphotransferase subunit DhaK: dhaK (GBB76_14410); phosphoenolpyruvate---glycerone phosphotransferase subunit DhaL: dhaL (GBB76_14385); phosphoenolpyruvate---glycerone phosphotransferase subunit DhaM: dhaM (GBB76_14390).
* D-Glyceraldehyde <=> D-Glycerate. D-Glyceraldehyde + NAD+ + H2O <=> D-Glycerate + NADH + H+ (R01752, EC 1.2.1.3). Catalysed by aldehyde dehydrogenase (NAD+): GBB76_12580, GBB76_10230.
* D-Glycerate => 2-Phospho-D-glycerate. D-Glycerate + ATP <=> 2-Phospho-D-glycerate + ADP (R08572, EC 2.7.1.165). Catalysed by glycerate 2-kinase: GBB76_09455.
* Acyl-[acyl-carrier protein] => Acyl phosphate. Acyl-[acyl-carrier protein] + Orthophosphate <=> Acyl phosphate + Acyl-carrier protein (R12240, EC 2.3.1.274). Catalysed by phosphate acyltransferase: plsX (GBB76_03765).

The pathway described above: Glycerolipid metabolism - Ancylobacter sp. TS-1
KEGG pathway anc00561
Class: Metabolism > Lipid metabolism
